A KEGG organism pathway
Organism: Paracoccus sp. Arc7-R13 (Prokaryotes > Bacteria > Alphaproteobacteria > Paracoccus)
The steps and any description are KEGG's general ones. This genome's genes are matched to them by orthology.

## Genes
EOJ32_03255: RNA pyrophosphohydrolase [K08311; EC 3.6.1.-]
EOJ32_07700: ribonuclease E/G [K08300; EC 3.1.26.12]
EOJ32_09945: phosphopyruvate hydratase [K01689; EC 4.2.1.11]
pnp (EOJ32_03385): polyribonucleotide nucleotidyltransferase [K00962; EC 2.7.7.8]
EOJ32_11800: DEAD/DEAH box helicase [K11927; EC 5.6.2.7]
rnr (EOJ32_04120): ribonuclease R [K12573; EC 3.1.13.1]
EOJ32_11870: DEAD/DEAH box helicase [K05592; EC 5.6.2.7]
recQ (EOJ32_00985): DNA helicase RecQ [K03654; EC 5.6.2.4]
EOJ32_02085: transcription termination factor Rho [K03628]
EOJ32_13135: ribonuclease J [K12574; EC 3.1.-.-]
dnaK (EOJ32_01530): molecular chaperone DnaK [K04043]
groL (EOJ32_11230): chaperonin GroEL [K04077; EC 5.6.1.7]
EOJ32_14510: RNA chaperone Hfq [K03666]
EOJ32_11240: RNA degradosome polyphosphate kinase [K00937; EC 2.7.4.1]
ppk2 (EOJ32_11465): polyphosphate kinase 2 [K22468; EC 2.7.4.34]
ppk2 (EOJ32_13695): polyphosphate kinase 2 [K22468; EC 2.7.4.34]
EOJ32_04420: CCA tRNA nucleotidyltransferase [K00970; EC 2.7.7.19]

The pathway described above: RNA degradation - Paracoccus sp. Arc7-R13
KEGG pathway parr03018
Class: Genetic Information Processing > Folding, sorting and degradation
